A KEGG organism pathway
Organism: Cellulomonas wangsupingiae (Prokaryotes > Bacteria > Actinomycetota > Cellulomonas)
Projected from a reference pathway through KEGG orthologs, so not all of it need apply to this organism.

## Genes
- NP075_05450: undecaprenyl/decaprenyl-phosphate alpha-N-acetylglucosaminyl 1-phosphate transferase [K02851; EC 2.7.8.33, 2.7.8.35]
- cysE (NP075_07010): serine O-acetyltransferase [K00640; EC 2.3.1.30]
- NP075_04580: glycosyl transferase [K13658; EC 2.4.1.251]

Name of this pathway: Exopolysaccharide biosynthesis - Cellulomonas wangsupingiae
KEGG pathway cwn00543
Class: Metabolism > Glycan biosynthesis and metabolism

Extracellular polysaccharides or exopolysaccharides (EPS) are diverse macromolecules synthesized by microorganisms and secreted into the surrounding environment. Major parts of biofilms for bacterial communities are formed by exopolysaccharides, such as colonic acid, alginate, Psl polysaccharide, poly-N-acetyl-glucosamine and vibrio polysaccharide. Other examples of EPSs include amylovoran and stewartan in plant-pathogenic bacteria, as well as industrially used xanthan.
